Glycosphingolipid biosynthesis - globo series in Tetrahymena thermophila (strain SB210)
Subsystem of Path2Models BMID000000141145, a genome-scale metabolic model of Tetrahymena thermophila (strain SB210). It holds 3 reactions and 6 genes.
The model assigns no subsystems; reactions are grouped by the KEGG pathway of their KEGG reaction, so a group may be only a fragment of its pathway. Arrows are two-way because the pipeline did not curate directions.

1. alpha-N-Acetyl-D-galactosaminide N-acetylgalactosaminohydrolase (MNXR15588_i), EC 3.2.1.49
   H2O + N-acetyl-alpha-D-galactosaminyl-(1->3)-N-acetyl-beta-D-galactosaminyl-(1->3)-alpha-D-galactosyl-(1->4)-beta-D-galactosyl-(1->4)-beta-D-glucosyl-(1<->1)-ceramide <-> N-acetyl-D-galactosamine + N-acetyl-beta-D-galactosaminyl-(1->3)-alpha-D-galactosyl-(1->4)-beta-D-galactosyl-(1->4)-beta-D-glucosyl-(1<->1)-ceramide  (intracellular)
   Genes: TTHERM_00136050

2. Trihexosylceramide N-acetylhexosaminohydrolase (MNXR15589_i), EC 3.2.1.52
   H2O + N-acetyl-beta-D-galactosaminyl-(1->3)-alpha-D-galactosyl-(1->4)-beta-D-galactosyl-(1->4)-beta-D-glucosyl-(1<->1)-ceramide <-> N-acetyl-D-galactosamine + alpha-D-galactosyl-(1->4)-beta-D-galactosyl-(1->4)-D-glucosyl-(1<->1)-ceramide  (intracellular)
   Genes: TTHERM_00191450 or TTHERM_00494870 or TTHERM_01068140

3. Trihexosylceramide galactohydrolase (MNXR35875_i), EC 3.2.1.22, 3.2.1.47
   lactosyl-N-acylsphingosine + D-galactopyranose <-> H2O + alpha-D-galactosyl-(1->4)-beta-D-galactosyl-(1->4)-D-glucosyl-(1<->1)-ceramide  (intracellular)
   Genes: TTHERM_00043770 or TTHERM_01181990

Genes: TTHERM_00136050, TTHERM_00191450, TTHERM_00494870, TTHERM_01068140, TTHERM_00043770, TTHERM_01181990